Organism: Micromonas pusilla CCMP1545
Source: MpusillaCyc enzyme list, placed on PMN pathways by enzyme name (computationally predicted pathway/genome database)

Reactions in order:
1. a ferrohemoglobin [in] + nitrite [in] + H+ [in] => a ferrihemoglobin [in] + nitric oxide [in] + OH- [in] (EC 1.7.2)
   enzyme: nitrite reducase, encoded by MICPUC2.GW1.17.176.1
2. 3 ferrohemoglobin [in] + nitric oxide [in] + 3 H+ [in] => 3 ferrihemoglobin [in] + hydroxylamine [in] (EC 1.7.2)
   no enzyme is linked to this step in the database
3. 2 ferrohemoglobin [in] + hydroxylamine [in] + 2 H+ [in] => 2 ferrihemoglobin [in] + ammonium [in] + OH- [in] (EC 1.7.2)
   enzyme: hydroxylamine reductase, encoded by MICPUC2.GW1.17.176.1

Genes (1): MICPUC2.GW1.17.176.1

This is the pathway nitrite reduction (hemoglobin)

Identifier: PWY-7683
Pathway class: Nitrogen Compound Metabolism
Evidence in the reference record: computational

Summary (from the reference record of this pathway):
Summary from MetaCyc:

Globin proteins are ubiquitous in living organisms and carry out a variety of functions related to the ability of their prosthetic heme group to bind gaseous ligands, such as oxygen, nitric oxide (NO), and carbon monoxide. In addition to binding gases, they catalyze important reactions with nitrogen oxide species, such as NO dioxygenation and nitrite reduction [PMID 24477516].

One such reaction catalyzed by globins that has received increasing attention is the formation of NO from nitrite, due to its potential as a hypoxic NO signaling mechanism. In mammals NO is mainly produced by NO synthases (see EC 1.14.13.39 and EC 1.14.13.165). Mammalian hemoglobins including myoglobin, blood cell hemoglobin, neuroglobin, and cytoglobin, were all shown to reduce nitrite to form nitric oxide, but with very slow rate constants, making it unlikely that they contribute significantly to NO production.

On the other hand, hemoglobins from plants and cyanobacteria, which are not oxygen transporters, have been shown to catalyze this conversion at much higher rates, up to 10-fold higher than animal hemoglobins [PMID 21495624]. These organisms, when under hypoxic conditions, contain much higher (millimolar) nitrite concentrations (resulting from their assimilatory nitrogen metabolism). These rate constants, along with the relatively high concentrations of nitrite present during hypoxia, suggest that plant and cyanobacterial hemoglobins could serve as anaerobic nitrite reductases in vivo.

While the fate of NO is not yet known with certainty, it has been shown that the plant and cyanobacterial enzymes can also reduce hydroxylamine to ammonium, at rates 100-2500 times faster than animal hemoglobins [PMID 22080728]. The authors proposed that during extreme hypoxia plant and cyanobacterial hemoglobins catalyze the sequential reduction of nitrite to ammonium in a series of steps similar to that observed in siroheme containing nitrite/sulfite reductases, including the one-electron reduction of nitrite to nitric oxide, the three-electron reduction of nitric oxide to hydroxylamine, and the two-electron reduction of hydroxylamine to ammonium [PMID 22080728].
